Riboflavin biosynthesis in Desulfofundulus salinus

Class: Cofactor biosynthesis. Proteins placed by automatic annotation (unreviewed entries).

Sub-pathway: 2-hydroxy-3-oxobutyl phosphate from D-ribulose 5-phosphate
Step 1 of 1: 3,4-dihydroxy-2-butanone-4-phosphate synthase (EC 4.1.99.12); GTP cyclohydrolase II (EC 3.5.4.25). Genes: ribBA (D7024_10590, A0A494X2H4)
  D-ribulose 5-phosphate = (2S)-2-hydroxy-3-oxobutyl phosphate + formate + H(+) [RHEA:18457]
  GTP + 4 H2O = 2,5-diamino-6-hydroxy-4-(5-phosphoribosylamino)-pyrimidine + formate + 2 phosphate + 3 H(+) [RHEA:23704]

Sub-pathway: 5-amino-6-(D-ribitylamino)uracil from GTP
Step 2 of 4: diaminohydroxyphosphoribosylaminopyrimidine deaminase (EC 3.5.4.26); 5-amino-6-(5-phosphoribosylamino)uracil reductase (EC 1.1.1.193). Genes: ribD (D7024_10600, A0A494WYS7)
  2,5-diamino-6-hydroxy-4-(5-phosphoribosylamino)-pyrimidine + H2O + H(+) = 5-amino-6-(5-phospho-D-ribosylamino)uracil + NH4(+) [RHEA:21868]
  5-amino-6-(5-phospho-D-ribitylamino)uracil + NADP(+) = 5-amino-6-(5-phospho-D-ribosylamino)uracil + NADPH + H(+) [RHEA:17845]

Sub-pathway: riboflavin from 2-hydroxy-3-oxobutyl phosphate and 5-amino-6-(D-ribitylamino)uracil
Step 1 of 2: 6,7-dimethyl-8-ribityllumazine synthase (EC 2.5.1.78). Genes: ribH (D7024_10585, A0A494X3E3)
  (2S)-2-hydroxy-3-oxobutyl phosphate + 5-amino-6-(D-ribitylamino)uracil = 6,7-dimethyl-8-(1-D-ribityl)lumazine + phosphate + 2 H2O + H(+) [RHEA:26152]
